AMPK signaling pathway - Symphalangus syndactylus (siamang)
KEGG pathway ssyn04152
Organism: Symphalangus syndactylus (siamang) (Eukaryotes > Animals > Mammals > Primates)
Derived from the reference map by orthology, which does not show that the pathway is active here.
Class: Environmental Information Processing > Signal transduction

[Interactions and regulation (reference wiring, genes placed by orthology)]
  beta-D-Fructose 2,6-bisphosphate activates PFKL/PFKM/PFKP.
  beta-D-Fructose 2,6-bisphosphate inhibits FBP2/FBP1.
  HNF4A induces expression of G6PC3/G6PC1/G6PC2 and PCK1/PCK2.
  LEP activates LEPR.
  MAP3K7 activates PRKAA2 group (PRKAA2, PRKAA1, PRKAB1, PRKAB2, PRKAG2, PRKAG3, PRKAG1) by phosphorylation.
  PRKAA2 group inhibits ELAVL1.
  PRKAA2 group activates PFKFB1 group (PFKFB1, PFKFB2, PFKFB3, PFKFB4), EEF2K, PPARGC1A, MLYCD and the complex of TSC1 + TSC2 by phosphorylation.
  PRKAA2 group inhibits CRTC2, GYS1/GYS2, LIPE, HMGCR, ACACB, ACACA, MTOR/RPTOR/AKT1S1, TBC1D1 and CFTR by phosphorylation.
  PRKAA2 group indirectly activates CD36.
  PRKAA2 group indirectly inhibits SREBF1.
  CRTC2 induces expression of PCK1/PCK2 and PPARGC1A.
  EEF2K inhibits EEF2.
  ELAVL1 activates CCND1 and CCNA1/CCNA2.
  PPARGC1A changes state to PPARGC1A.
  PPARGC1A induces expression of SLC2A4.
  TBC1D1 inhibits RAB2A group (RAB2A, RAB8A, RAB10, RAB11B, RAB14).
  RAB2A group activates SLC2A4.
  SREBF1 induces expression of FASN/129490686 [FASN], ACACA and SCD/SCD5.
  The complex of TSC1 + TSC2 inhibits RHEB.
  RHEB activates MTOR/RPTOR/AKT1S1.
  MTOR/RPTOR/AKT1S1 activates RPS6KB1/RPS6KB2 and PPARG.
  MTOR/RPTOR/AKT1S1 inhibits EIF4EBP1 and ULK1.
  CREB1 group (CREB1, CREB3L3, CREB3L1, CREB3L2, CREB3, CREB3L4, CREB5) binds CRTC2.
  ADIPOQ activates ADIPOR1/ADIPOR2.
  ADIPOR1/ADIPOR2 indirectly activates Calcium cation.
  Calcium cation activates CAMKK2.
  CAMKK2 activates PRKAA2 group by phosphorylation.
  ADRA1A indirectly activates PRKAA2 group.
  The complex of STRADA/STRADB + CAB39L/CAB39 + STK11 activates PRKAA2 group by phosphorylation.
  NAD+ activates SIRT1.
  FOXO1/FOXO3 changes state to FOXO1/FOXO3.
  CIDEA inhibits PRKAA2 group.
  Malonyl-CoA inhibits CPT1A/CPT1B/CPT1C.
  IGF1 activates IGF1R.
  IGF1R activates IRS1/IRS2/IRS4.
  IRS1/IRS2/IRS4 activates PIK3CD group (PIK3CD, PIK3CB, PIK3CA, PIK3R2, PIK3R1, PIK3R3).
  PIK3CD group activates Phosphatidylinositol-3,4,5-trisphosphate.
  Phosphatidylinositol-3,4,5-trisphosphate activates 129462537 [PDPK1]/129462538 [PDPK1].
  129462537 [PDPK1]/129462538 [PDPK1] activates AKT3/AKT2/AKT1 by phosphorylation.
  AKT3/AKT2/AKT1 inhibits the complex of TSC1 + TSC2.
  INSR activates IRS1/IRS2/IRS4.

[Genes]
  HMGCR (129468073): hydroxymethylglutaryl-CoA reductase (NADPH) [K00021; EC 1.1.1.34]
  SCD (129467638): stearoyl-CoA desaturase (Delta-9 desaturase) [K00507; EC 1.14.19.1]
  SCD5 (129492180): stearoyl-CoA desaturase (Delta-9 desaturase) [K00507; EC 1.14.19.1]
  FASN (129461431): fatty acid synthase, animal type [K00665; EC 2.3.1.85]
  129490686: fatty acid synthase, animal type [K00665; EC 2.3.1.85]
  GYS1 (129459626): glycogen synthase [K00693; EC 2.4.1.11]
  GYS2 (129483267): glycogen synthase [K00693; EC 2.4.1.11]
  PFKL (129483073): 6-phosphofructokinase 1 [K00850; EC 2.7.1.11]
  PFKM (129491155): 6-phosphofructokinase 1 [K00850; EC 2.7.1.11]
  PFKP (129491818): 6-phosphofructokinase 1 [K00850; EC 2.7.1.11]
  PIK3CD (129472333): (RefSeq) phosphatidylinositol 4,5-bisphosphate 3-kinase catalytic subunit delta isoform isoform X3 [K00922; EC 2.7.1.153]
  PIK3CB (129491246): (RefSeq) phosphatidylinositol 4,5-bisphosphate 3-kinase catalytic subunit beta isoform isoform X1 [K00922; EC 2.7.1.153]
  PIK3CA (134733102): (RefSeq) phosphatidylinositol 4,5-bisphosphate 3-kinase catalytic subunit alpha isoform isoform X1 [K00922; EC 2.7.1.153]
  G6PC3 (129469548): glucose-6-phosphatase [K01084; EC 3.1.3.9]
  G6PC1 (129470313): glucose-6-phosphatase [K01084; EC 3.1.3.9]
  G6PC2 (129489389): glucose-6-phosphatase [K01084; EC 3.1.3.9]
  PFKFB3 (129491854): 6-phosphofructo-2-kinase / fructose-2,6-biphosphatase 3 [K01103; EC 2.7.1.105, 3.1.3.46]
  MLYCD (129493485): malonyl-CoA decarboxylase [K01578; EC 4.1.1.9]
  PCK1 (129474460): phosphoenolpyruvate carboxykinase (GTP) [K01596; EC 4.1.1.32]
  PCK2 (129489325): phosphoenolpyruvate carboxykinase (GTP) [K01596; EC 4.1.1.32]
  ACACB (129459628): acetyl-CoA carboxylase / biotin carboxylase 2 [K01946; EC 6.4.1.2, 6.3.4.14, 2.1.3.15]
  PIK3R2 (129460949): (RefSeq) phosphatidylinositol 3-kinase regulatory subunit beta [K02649]
  PIK3R1 (129467232): (RefSeq) phosphatidylinositol 3-kinase regulatory subunit alpha isoform X1 [K02649]
  PIK3R3 (129469116): (RefSeq) phosphatidylinositol 3-kinase regulatory subunit gamma isoform X1 [K02649]
  EEF2 (129466624): elongation factor 2 [K03234]
  PPP2R1A (129460685): serine/threonine-protein phosphatase 2A regulatory subunit A [K03456]
  PPP2R1B (129479627): serine/threonine-protein phosphatase 2A regulatory subunit A [K03456]
  FBP2 (129479175): fructose-1,6-bisphosphatase I [K03841; EC 3.1.3.11]
  FBP1 (129479176): fructose-1,6-bisphosphatase I [K03841; EC 3.1.3.11]
  ADRA1A (129491433): adrenergic receptor alpha-1A [K04135]
  PPP2R2D (129464183): serine/threonine-protein phosphatase 2A regulatory subunit B [K04354]
  PPP2R2C (129464325): serine/threonine-protein phosphatase 2A regulatory subunit B [K04354]
  PPP2R2B (129486207): serine/threonine-protein phosphatase 2A regulatory subunit B [K04354]
  PPP2R2A (129491424): serine/threonine-protein phosphatase 2A regulatory subunit B [K04354]
  PPP2CB (129491479): (RefSeq) serine\/threonine-protein phosphatase 2A catalytic subunit beta isoform [K04382; EC 3.1.3.16]
  PPP2CA (129493383): (RefSeq) serine\/threonine-protein phosphatase 2A catalytic subunit alpha isoform [K04382; EC 3.1.3.16]
  MAP3K7 (129470879): mitogen-activated protein kinase kinase kinase 7 [K04427; EC 2.7.11.25]
  AKT3 (129458783): RAC serine/threonine-protein kinase [K04456; EC 2.7.11.1]
  AKT2 (129466472): RAC serine/threonine-protein kinase [K04456; EC 2.7.11.1]
  AKT1 (129487386): RAC serine/threonine-protein kinase [K04456; EC 2.7.11.1]
  CCND1 (129478909): G1/S-specific cyclin-D1 [K04503]
  INSR (129461218): insulin receptor [K04527; EC 2.7.10.1]
  RPS6KB1 (129469761): ribosomal protein S6 kinase beta [K04688; EC 2.7.11.1]
  RPS6KB2 (129478361): ribosomal protein S6 kinase beta [K04688; EC 2.7.11.1]
  CFTR (129484923): cystic fibrosis transmembrane conductance regulator [K05031; EC 5.6.1.6]
  LEPR (129458168): leptin receptor [K05062]
  IGF1R (129482009): insulin-like growth factor 1 receptor [K05087; EC 2.7.10.1]
  LEP (129484030): leptin [K05424]
  IGF1 (129459357): insulin-like growth factor 1 [K05459]
  CREB1 (129488339): cyclic AMP-responsive element-binding protein 1 [K05870]
  CD36 (129484004): (RefSeq) platelet glycoprotein 4 [K06259]
  129462537: 3-phosphoinositide-dependent protein kinase 1 isoform X2 [K06276; EC 2.7.11.1]
  129462538: LOW QUALITY PROTEIN: putative 3-phosphoinositide-dependent protein kinase 2 [K06276; EC 2.7.11.1]
  CCNA1 (129463584): cyclin-A [K06627]
  CCNA2 (129480665): cyclin-A [K06627]
  IRS2 (129463687): insulin receptor substrate 2 [K07187]
  LIPE (129466573): hormone-sensitive lipase [K07188; EC 3.1.1.79]
  SLC2A4 (129470132): MFS transporter, SP family, solute carrier family 2 (facilitated glucose transporter), member 4 [K07191]
  SREBF1 (129462013): (RefSeq) sterol regulatory element-binding protein 1 isoform X2 [K07197]
  PRKAA2 (129458193): (RefSeq) 5'-AMP-activated protein kinase catalytic subunit alpha-2 isoform X1 [K07198; EC 2.7.11.31]
  PRKAA1 (129464340): (RefSeq) 5'-AMP-activated protein kinase catalytic subunit alpha-1 isoform X1 [K07198; EC 2.7.11.31]
  PRKAB1 (129461016): 5'-AMP-activated protein kinase, regulatory beta subunit [K07199]
  PRKAB2 (134734216): 5'-AMP-activated protein kinase, regulatory beta subunit [K07199]
  PRKAG2 (129485220): 5'-AMP-activated protein kinase, regulatory gamma subunit [K07200]
  PRKAG3 (129487255): 5'-AMP-activated protein kinase, regulatory gamma subunit [K07200]
  PRKAG1 (129491131): 5'-AMP-activated protein kinase, regulatory gamma subunit [K07200]
  FOXO1 (129463496): forkhead box protein O1 [K07201]
  PPARGC1A (129464766): alpha peroxisome proliferator-activated receptor gamma coactivator 1-alpha [K07202]
  MTOR (129472588): (RefSeq) serine\/threonine-protein kinase mTOR isoform X1 [K07203; EC 2.7.11.1]
  RPTOR (129462093): (RefSeq) regulatory-associated protein of mTOR isoform X1 [K07204]
  EIF4EBP1 (129491525): eukaryotic translation initiation factor 4E binding protein 1 [K07205]
  TSC1 (129478741): tuberous sclerosis 1 [K07206]
  TSC2 (129462810): tuberous sclerosis 2 [K07207]
  RHEB (129485224): Ras homolog enriched in brain [K07208]
  HNF4A (129474743): hepatocyte nuclear factor 4-alpha [K07292]
  ADIPOQ (134733335): adiponectin [K07296]
  ADIPOR1 (129458360): adiponectin receptor [K07297]
  ADIPOR2 (129483544): adiponectin receptor [K07297]
  STK11 (129465706): serine/threonine-protein kinase 11 [K07298; EC 2.7.11.1]
  CAMKK2 (129460130): calcium/calmodulin-dependent protein kinase kinase 2 [K07359; EC 2.7.11.17]
  RAB2A (129486422): (RefSeq) ras-related protein Rab-2A [K07877]
  RAB14 (129478942): (RefSeq) ras-related protein Rab-14 [K07881]
  RAB8A (129460804): (RefSeq) ras-related protein Rab-8A isoform X1 [K07901]
  RAB10 (129468000): (RefSeq) ras-related protein Rab-10 [K07903]
  RAB11B (129460015): (RefSeq) ras-related protein Rab-11B [K07905]
  STRADA (129470637): STE20-related kinase adapter protein alpha [K08271]
  CAB39L (129463611): calcium binding protein 39 [K08272]
  CAB39 (129488553): calcium binding protein 39 [K08272]
  EEF2K (129457466): elongation factor 2 kinase [K08292; EC 2.7.11.20]
  PPARG (129471106): peroxisome proliferator-activated receptor gamma [K08530]
  CPT1A (129478799): carnitine O-palmitoyltransferase 1, liver isoform [K08765; EC 2.3.1.21]
  CREB5 (129490105): cyclic AMP-responsive element-binding protein 5 [K09047]
  CREB3L3 (129465340): cyclic AMP-responsive element-binding protein 3 [K09048]
  CREB3L1 (129483878): cyclic AMP-responsive element-binding protein 3 [K09048]
  CREB3L2 (129485054): cyclic AMP-responsive element-binding protein 3 [K09048]
  CREB3 (129490185): cyclic AMP-responsive element-binding protein 3 [K09048]
  CREB3L4 (134734346): cyclic AMP-responsive element-binding protein 3 [K09048]
  FOXO3 (129471722): forkhead box protein O3 [K09408]
  ACACA (129469870): acetyl-CoA carboxylase / biotin carboxylase 1 [K11262; EC 6.4.1.2, 6.3.4.14, 2.1.3.15]
  SIRT1 (129480561): NAD-dependent protein deacetylase sirtuin 1 [K11411; EC 2.3.1.286]
  129475538: serine/threonine-protein phosphatase 2A regulatory subunit B'' [K11583]
  PPP2R3C (129489211): serine/threonine-protein phosphatase 2A regulatory subunit B'' [K11583]
  PPP2R3A (129491270): serine/threonine-protein phosphatase 2A regulatory subunit B'' [K11583]
  PPP2R5A (129458757): serine/threonine-protein phosphatase 2A regulatory subunit B' [K11584]
  PPP2R5B (129465613): serine/threonine-protein phosphatase 2A regulatory subunit B' [K11584]
  PPP2R5D (129473060): serine/threonine-protein phosphatase 2A regulatory subunit B' [K11584]
  PPP2R5C (129487428): serine/threonine-protein phosphatase 2A regulatory subunit B' [K11584]
  PPP2R5E (129487785): serine/threonine-protein phosphatase 2A regulatory subunit B' [K11584]
  ELAVL1 (129459493): ELAV-like protein 1 [K13088]
  IRS1 (129488521): insulin receptor substrate 1 [K16172]
  AKT1S1 (129460520): (RefSeq) proline-rich AKT1 substrate 1 isoform X1 [K16184]
  CRTC2 (134734340): CREB-regulated transcription coactivator 2 [K16333]
  IRS4 (129476056): insulin receptor substrate 4 [K17446]
  STRADB (129488277): STE20-related kinase adapter protein beta [K17532]
  TBC1D1 (129464874): (RefSeq) TBC1 domain family member 1 isoform X1 [K18341]
  PFKFB1 (129475706): 6-phosphofructo-2-kinase / fructose-2,6-biphosphatase 1 [K19028; EC 2.7.1.105, 3.1.3.46]
  PFKFB2 (129458491): 6-phosphofructo-2-kinase / fructose-2,6-biphosphatase 2 [K19029; EC 2.7.1.105, 3.1.3.46]
  PFKFB4 (129482404): 6-phosphofructo-2-kinase / fructose-2,6-biphosphatase 4 [K19030; EC 2.7.1.105, 3.1.3.46]
  CPT1B (129467226): carnitine O-palmitoyltransferase 1, muscle isoform [K19523; EC 2.3.1.21]
  CPT1C (129459928): carnitine O-palmitoyltransferase 1, brain isoform [K19524; EC 2.3.1.21]
  ULK1 (129459707): (RefSeq) serine\/threonine-protein kinase ULK1 isoform X1 [K21357; EC 2.7.11.1]
  CIDEA (129489726): cell death activator CIDE-A [K25893]
